D-galactonate degradation in Siccibacter turicensis

Class: Carbohydrate acid metabolism. Proteins placed by automatic annotation (unreviewed entries).

Sub-pathway: D-glyceraldehyde 3-phosphate and pyruvate from D-galactonate
Step 1 of 3: galactonate dehydratase (EC 4.2.1.6). Genes: dgoD (C7G83_13850, A0A2P8VID7)
  D-galactonate = 2-dehydro-3-deoxy-D-galactonate + H2O [RHEA:18649]
